# Lipid metabolism > phytosterol biosynthesis > plant sterol pathway > delta7-sterol C-5 desaturase

Organism: Musa acuminata
Source: MapMan bin assignment (PLAZA 5.0)

Genes assigned to this bin (4):
Ma06_g11320, Ma10_g19750, Ma01_g05780, Ma03_g01370

Identifier: 5.5.1.5
Parent bin: Lipid metabolism > phytosterol biosynthesis > plant sterol pathway
